Pathway: Toll and Imd signaling pathway - Ictidomys tridecemlineatus (thirteen-lined ground squirrel)
KEGG pathway iti04624
Organism: Ictidomys tridecemlineatus (thirteen-lined ground squirrel) (Eukaryotes > Animals > Mammals > Rodents)
Derived from the reference map by orthology, which does not show that the pathway is active here.
Class: Organismal Systems > Immune system

[Interactions and regulation (reference wiring, genes placed by orthology)]
Irak4 binds Myd88 and Irak1.
Irak1 phosphorylates Nfkbia.
Nfkbia binds Rel.
Fbxw11/Btrc activates Nfkbia by ubiquitination.
Duox2/Duox1 activates Hydrogen peroxide.
Map3k4 activates Map2k3 by phosphorylation.
Map2k3 activates Mapk11 group (Mapk11, Mapk12, Mapk13, Mapk14) by phosphorylation.
Mapk11 group activates Atf2 by phosphorylation.
Ube2d4 group (Ube2d4, Ube2d1, Ube2d2, Ube2d3, 101969119 [UBE2D], 101972943 [UBE2D]) binds Ube2v2 and Birc2/Birc3.
Ube2v2 binds Ube2n/101954381 [UBE2N]/101975997 [UBE2N].
Birc2/Birc3 binds Ube2n/101954381 [UBE2N]/101975997 [UBE2N].
Birc2/Birc3 binds Casp8 (ubiquitination).
Casp8 binds Fadd.
Map3k7 activates Map2k7 by phosphorylation.
Map3k7 binds Tab2.
Map2k7 activates Mapk8/Mapk10/Mapk9 by phosphorylation.
Ikbkb activates Nfkb1 by phosphorylation.
Faf1 inhibits Nfkb1.

[Genes]
Pglyrp3 (101970371): peptidoglycan recognition protein [K01446]
Pglyrp4 (101974774): peptidoglycan recognition protein [K01446]
Pglyrp2 (101977666): peptidoglycan recognition protein [K01446]
Pglyrp1 (101978337): peptidoglycan recognition protein [K01446]
Fadd (101961740): FAS-associated death domain protein [K02373]
Nfkb1 (101972573): nuclear factor NF-kappa-B p105 subunit isoform X2 [K02580]
Fbxw11 (101954374): F-box/WD repeat-containing protein 11 isoform X4 [K03362]
Btrc (101957740): F-box/WD repeat-containing protein 1A isoform X1 [K03362]
Casp8 (101958442): caspase-8 isoform X1 [K04398; EC 3.4.22.61]
Tab2 (101969559): TGF-beta-activated kinase 1 and MAP3K7-binding protein 2 isoform X1 [K04404]
Map3k7 (101958947): mitogen-activated protein kinase kinase kinase 7 isoform X1 [K04427; EC 2.7.11.25]
Map3k4 (101966874): mitogen-activated protein kinase kinase kinase 4 isoform X1 [K04428; EC 2.7.11.25]
Map2k7 (101971730): dual specificity mitogen-activated protein kinase kinase 7 isoform X2 [K04431; EC 2.7.12.2]
Map2k3 (101960440): dual specificity mitogen-activated protein kinase kinase 3 isoform X1 [K04432; EC 2.7.12.2]
Mapk8 (101963371): mitogen-activated protein kinase 8 isoform X2 [K04440; EC 2.7.11.24]
Mapk10 (101976523): mitogen-activated protein kinase 10 isoform X1 [K04440; EC 2.7.11.24]
Mapk9 (101978549): mitogen-activated protein kinase 9 isoform X2 [K04440; EC 2.7.11.24]
Mapk11 (101963453): mitogen-activated protein kinase 11 [K04441; EC 2.7.11.24]
Mapk12 (101963744): mitogen-activated protein kinase 12 isoform X1 [K04441; EC 2.7.11.24]
Mapk13 (101965101): mitogen-activated protein kinase 13 isoform X2 [K04441; EC 2.7.11.24]
Mapk14 (101965394): mitogen-activated protein kinase 14 isoform X1 [K04441; EC 2.7.11.24]
Jun (101954731): transcription factor AP-1 [K04448]
Atf2 (101960285): LOW QUALITY PROTEIN: cyclic AMP-dependent transcription factor ATF-2 [K04450]
Myd88 (101973295): myeloid differentiation primary response protein MyD88 [K04729]
Irak1 (101972544): interleukin-1 receptor-associated kinase 1 isoform X1 [K04730; EC 2.7.11.1]
Irak4 (101972002): interleukin-1 receptor-associated kinase 4 [K04733; EC 2.7.11.1]
Nfkbia (101966799): NF-kappa-B inhibitor alpha [K04734]
Ube2d4 (101955641): ubiquitin-conjugating enzyme E2 D4 isoform X3 [K06689; EC 2.3.2.23]
Ube2d1 (101968760): ubiquitin-conjugating enzyme E2 D1 [K06689; EC 2.3.2.23]
101969119: ubiquitin-conjugating enzyme E2 D [K06689; EC 2.3.2.23]
Ube2d2 (101970462): ubiquitin-conjugating enzyme E2 D2 [K06689; EC 2.3.2.23]
Ube2d3 (101971909): ubiquitin-conjugating enzyme E2 D3 [K06689; EC 2.3.2.23]
101972943: ubiquitin-conjugating enzyme E2 D [K06689; EC 2.3.2.23]
Ikbkb (101957398): inhibitor of nuclear factor kappa-B kinase subunit beta isoform X1 [K07209; EC 2.7.11.10]
Rel (101969447): proto-oncogene c-Rel isoform X1 [K09254]
Ank2 (101968442): ankyrin-2 [K09255]
101954381: ubiquitin-conjugating enzyme E2 N [K10580; EC 2.3.2.23]
101975997: ubiquitin-conjugating enzyme E2 N [K10580; EC 2.3.2.23]
Ube2n (120888552): ubiquitin-conjugating enzyme E2 N [K10580; EC 2.3.2.23]
Ube2v2 (101962315): ubiquitin-conjugating enzyme E2 variant [K10704]
Duox2 (101966476): dual oxidase [K13411; EC 1.6.3.1, 1.11.1.-]
Duox1 (101967518): dual oxidase [K13411; EC 1.6.3.1, 1.11.1.-]
Birc2 (101958300): baculoviral IAP repeat-containing protein 2 isoform X1 [K16060]
Birc3 (101958963): baculoviral IAP repeat-containing protein 3 isoform X1 [K16060]
Faf1 (101975222): FAS-associated factor 1 [K20703]
